A KEGG organism pathway
Organism: Reichenbachiella agarivorans (Prokaryotes > Bacteria > Bacteroidota > Reichenbachiella)
The steps and any description are KEGG's general ones. This genome's genes are matched to them by orthology.

Reactions:
* O-Phospho-L-serine => N-[(2S)-2-Amino-2-carboxyethyl]-L-glutamate. O-Phospho-L-serine + L-Glutamate <=> N-[(2S)-2-Amino-2-carboxyethyl]-L-glutamate + Orthophosphate (R11705, EC 2.5.1.140). Catalysed by N-(2-amino-2-carboxyethyl)-L-glutamate synthase: sbnA (N6H18_03490).
* Links L-Aspartate 4-semialdehyde and L-2,4-Diaminobutanoate. L-Glutamate + L-Aspartate 4-semialdehyde <=> 2-Oxoglutarate + L-2,4-Diaminobutanoate (R06977, EC 2.6.1.76). Catalysed by diaminobutyrate-2-oxoglutarate transaminase: ectB (N6H18_05260).

The pathway described above: Biosynthesis of various siderophores - Reichenbachiella agarivorans
KEGG pathway rek00975
Class: Metabolism > Biosynthesis of other secondary metabolites
